1,4-dihydroxy-2-naphthoate biosynthesis in Mycobacterium shottsii

Class: Quinol/quinone metabolism. Proteins placed by automatic annotation (unreviewed entries).

Sub-pathway: 1,4-dihydroxy-2-naphthoate from chorismate
Step 2 of 7: 2-succinyl-5-enolpyruvyl-6-hydroxy-3-cyclohexene-1-carboxylic-acid synthase (EC 2.2.1.9). Genes: menD (MSHO_26610, A0A7I7LB85)
  isochorismate + 2-oxoglutarate + H(+) = 5-enolpyruvoyl-6-hydroxy-2-succinyl-cyclohex-3-ene-1-carboxylate + CO2 [RHEA:25593]
Step 4 of 7: o-succinylbenzoate synthase (EC 4.2.1.113). Genes: menC (MSHO_26590, A0A7I7LC35)
  (1R,6R)-6-hydroxy-2-succinyl-cyclohexa-2,4-diene-1-carboxylate = 2-succinylbenzoate + H2O [RHEA:10196]
Step 6 of 7: 1,4-dihydroxy-2-naphthoyl-CoA synthase (EC 4.1.3.36). Genes: menB (MSHO_26550, A0A7I7LCD4)
  2-succinylbenzoyl-CoA + H(+) = 1,4-dihydroxy-2-naphthoyl-CoA + H2O [RHEA:26562]
